Organism: Rickettsia sibirica 246. Proteins placed by automatic annotation (unreviewed entries).

Member: ribonucleoside-diphosphate reductase (EC 1.17.4.1). Genes: rsib_orf49 (Q7PC00), rsib_orf46 (Q7PC03)
  a 2'-deoxyribonucleoside 5'-diphosphate + [thioredoxin]-disulfide + H2O = a ribonucleoside 5'-diphosphate + [thioredoxin]-dithiol [RHEA:23252]

Pathway: DNA replication (genetic information processing) in Rickettsia sibirica 246.
